Response to elevated platelet cytosolic Ca2+

Organism: Danio rerio
Source: Reactome R-DRE-76005

Inferred computationally, by protein orthology, from the curated human pathway; names of forms and residue numbers follow that pathway's proteins.

PMID: 8424766

Parent pathway: Platelet activation, signaling and aggregation
Child pathways:
- Disinhibition of SNARE formation
- Platelet degranulation

Steps:

(1) Activation of conventional Protein Kinase C
Equation: Ca2+ [cytosol] + DAG [plasma membrane] + Protein Kinase C, conventional [cytosol] + PS [plasma membrane] -> Activated conventional protein kinase C [plasma membrane]
Activated by: DAG [plasma membrane]
Where:
  DAG = 1,2-diacyl-sn-glycerol
  Protein Kinase C, conventional = any of PRKCA (prkcaa), PRKCB (prkcbb)
  PS = 3-sn-phosphatidyl-L-serine
  Activated conventional protein kinase C = any of Activated PKC alpha, Activated PKC beta
  Activated PKC alpha = complex of DAG, 2 Ca2+, PRKCA (prkcaa), PS
  Activated PKC beta = complex of DAG, 3 Ca2+, PRKCB (prkcbb), PS
PMID: 9814702, 9601053, 19033211
Follows, from another pathway: P2X1-mediated entry of Ca++ from plasma (in Elevation of cytosolic Ca2+ levels); Cation influx mediated by TRPC3/6/7 (in Elevation of cytosolic Ca2+ levels); PLC-beta hydrolyses PIP2 to DAG and IP3 (in G alpha (q) signalling events)
Leads on, in another pathway, to: Phosphorylation of Syntaxin-4 (in Disinhibition of SNARE formation)

Members (sub-pathways included) (113): A0A0R4IIK5, A0A2R8Q0I4, A0A8M9QH30, E7EZR4, E7FFP6, F1R1B9, LOC100002544, Q5BL20, Q8QFL6, a2m3b, a2m3g, a2m3h, actb1, actb2, actn2b, ahsga, aldoaa, anxa5b, aplp2, apoa1a, apool, appa, brpf3b, cd36, cd63, cd9a, cdc37l1, cfd, chid1, clec3bb, clu, ctsf, cxcl8a, cyb5r1, cyribb, emilin1a, f13a1b, f5, fam3c, fermt3b, fetub, fga, fgb, fgg, fn1a, gas6, gtpbp2b, hgfa, igf1, igf2b, itga2b, itgb3b, itih3a.1, itih3b.1, lft1, lft2, lgals3bp.1, lhfpl2a, manf, mxra5a, ndnl2, ola1, pcdh7b, pdgfab, pdgfbb, plek, plg, prkcaa, prkcbb, pros1, psap, qsox1, sccpdha.1, scg3, selp, serpine1, serpinf2b, si:ch1073-406l10.2, si:ch211-133n4.4, si:ch211-133n4.9, si:ch211-165i18.2, si:ch211-186e20.7, si:ch211-262h13.5, si:ch211-284e20.8, si:ch73-54f23.2, si:dkey-243k1.3, sod1, sparc, srgn, stx4, stxbp2, sytl4, tagln2, tex264a, tfa, tgfb1a, tgfb2, tgfb3, thbs1b, timp2a, timp2b, tmsb4x, tmx3b, tor4aa, tuba8l2, vcla, vegfaa, vegfc, vegfd, vti1b, vwf, zgc:103482, zgc:172339